Drought escape (DE) via ABA-independent pathway

Organism: Coffea canephora
Source: Plant Reactome R-CCN-9928946

Inferred computationally, by protein orthology, from the curated rice pathway; names of forms and residue numbers follow that pathway's proteins.

Parent pathway: Mild drought

Steps (the source gives no order; links and order are inferred where one step's product is used by another):

(1) Expression of PRR37 (ABA-independent)
Outputs: GSCOC_T00017690001
Location: nucleoplasm
Negative regulators: Mild drought [cytosol]
Next: step 2

(2) Expression of Hd1 (ABA-independent)
Outputs: GSCOC_T00039735001
Location: nucleoplasm
Activators (+): GSCOC_T00017690001

Members (2): GSCOC_T00017690001, GSCOC_T00039735001